Organism: Brassica rapa
Source: MapMan bin assignment (PLAZA 5.0)

Genes assigned to this bin (17):
BraA01t01124Z, BraA01t03937Z, BraA01t04414Z, BraA03t12669Z, BraA03t13058Z, BraA03t14300Z, BraA04t18077Z, BraA04t18183Z, BraA05t19990Z, BraA05t20153Z, BraA05t22261Z, BraA06t24006Z, BraA06t27565Z, BraA07t28338Z, BraA07t30655Z, BraA07t31426Z, BraA08t35263Z

MapMan bin: RNA processing > organelle machinery > RNA modification > C-to-U RNA editing > RNA editing factor (MORF)
Identifier: 16.11.3.3.1
Parent bin: RNA processing > organelle machinery > RNA modification > C-to-U RNA editing
